Histidine metabolism in Mediterraneibacter torques
Subsystem of Ruminococcus_torques (ChildrenGutMicrobialGEMs), a genome-scale metabolic model of Mediterraneibacter torques. It holds 10 reactions.

reaction | equation | compartment | EC | gene rule | PMID
L-Histidinol-phosphate phosphohydrolase | H2O + L-histidinol-phosphate -> H+ + Phosphate + L-Histidinol | cyrosol | 3.1.3.15 | - | -
L-Histidinol:NAD+ oxidoreductase | L-Histidinol + NAD <-> H+ + NADH + L-Histidinal | cyrosol | 1.1.1.23 | - | -
L-Histidinal:NAD+ oxidoreductase | H2O + NAD + L-Histidinal -> 2 H+ + NADH + L-Histidine | cyrosol | 1.1.1.23 | - | -
5-Amino-2-oxopentanoate:2-oxoglutarate aminotransferase | L-histidinol-phosphate + 2-Oxoglutarate <-> L-Glutamate + imidazole acetol-phosphate | cyrosol | 2.6.1.9 | - | -
1-(5-Phospho-D-ribosyl)-ATP:pyrophosphate phosphoribosyl-transferase | ATP + PRPP -> PPi + Phosphoribosyl-ATP | cyrosol | 2.4.2.17 | - | -
Phosphoribosyl-ATP pyrophosphohydrolase | H2O + Phosphoribosyl-ATP -> PPi + Phosphoribosyl-AMP | cyrosol | 3.6.1.31 | - | -
1-(5-phospho-D-ribosyl)-AMP 1,6-hydrolase | H2O + Phosphoribosyl-AMP <-> phosphoribosylformiminoaicar-phosphate | cyrosol | 3.5.4.19 | - | -
N-(5'-Phospho-D-ribosylformimino)-5-amino-1- | phosphoribosylformiminoaicar-phosphate <-> phosphoribulosylformimino-AICAR-phosphate | cyrosol | 5.3.1.16 | - | -
Imidazole-glycerol-3-phosphate synthase | L-Glutamine + phosphoribulosylformimino-AICAR-phosphate -> H+ + L-Glutamate + AICAR + D-erythro-imidazol-glycerol-phosphate | cyrosol | 2.4.2.- | - | -
D-erythro-1-(Imidazol-4-yl)glycerol 3-phosphate hydro-lyase | D-erythro-imidazol-glycerol-phosphate -> H2O + imidazole acetol-phosphate | cyrosol | 4.2.1.19 | - | -